DTDP-L-rhamnose biosynthesis in Dyella dinghuensis

Class: Carbohydrate biosynthesis. Proteins placed by automatic annotation (unreviewed entries).

Member: dTDP-4-dehydrorhamnose 3,5-epimerase (EC 5.1.3.13). Genes: rfbC (EKH79_09645, A0A432LUN2)
  dTDP-4-dehydro-6-deoxy-alpha-D-glucose = dTDP-4-dehydro-beta-L-rhamnose [RHEA:16969]
Member: dTDP-4-dehydrorhamnose reductase (EC 1.1.1.133). Genes: rfbD (EKH79_09650, A0A432LTI9)
  dTDP-beta-L-rhamnose + NADP(+) = dTDP-4-dehydro-beta-L-rhamnose + NADPH + H(+) [RHEA:21796]
